S-adenosylmethioninamine biosynthesis in Pseudoxanthomonas composti

Class: Amine and polyamine biosynthesis. Proteins placed by automatic annotation (unreviewed entries).

Sub-pathway: S-adenosylmethioninamine from S-adenosyl-L-methionine
Step 1 of 1: adenosylmethionine decarboxylase (EC 4.1.1.50). Genes: speD (EPA99_14685, A0A4Q1JSL3)
  S-adenosyl-L-methionine + H(+) = S-adenosyl 3-(methylsulfanyl)propylamine + CO2 [RHEA:15981]
